Pathway: Steroid biosynthesis - Nitrosospira lacus
KEGG pathway nlc00100
Organism: Nitrosospira lacus (Prokaryotes > Bacteria > Betaproteobacteria > Nitrosospira)
Genes are placed on KEGG's reference pathway by orthology. The organism may not use every step.
Class: Metabolism > Lipid metabolism

[Reactions]
- trans,trans-Farnesyl diphosphate => Presqualene diphosphate. 2 trans,trans-Farnesyl diphosphate <=> Diphosphate + Presqualene diphosphate (R00702, EC 2.5.1.21). Catalysed by farnesyl-diphosphate farnesyltransferase: EBAPG3_013085.
- Presqualene diphosphate => Squalene. Presqualene diphosphate + NADPH + H+ <=> Diphosphate + Squalene + NADP+ (R02872, EC 2.5.1.21). Catalysed by farnesyl-diphosphate farnesyltransferase: EBAPG3_013085.
